One subsystem of 16bestgem Fucus serratus MALE, a genome-scale metabolic model of Fucus serratus: 3 reactions and 12 genes.

1. RXN-8499
   (9S)-HPODE -> 9,10-epoxy-10,12Z-octadecadienoate + H2O  (cytosol)
   Genes: (F_serratus_M_contig2234_6959_1 and F_serratus_M_contig2813_9070_1) or (F_serratus_M_contig176_4790_1) or (F_serratus_M_contig2440_7774_1 and F_serratus_M_contig2234_6958_1 and F_serratus_M_contig3434_11011_1) or (F_serratus_M_contig176_4791_1 and F_serratus_M_contig176_4795_1 and F_serratus_M_contig176_4789_1 and F_serratus_M_contig176_4790_1 and F_serratus_M_contig176_4793_1) or (F_serratus_M_contig176_4796_1) or (F_serratus_M_contig2440_7774_1 and F_serratus_M_contig3434_11012_1 and F_serratus_M_contig2813_9070_1 and F_serratus_M_contig2234_6959_1 and F_serratus_M_contig2234_6958_1 and F_serratus_M_contig3434_11011_1)

2. RXN-8501
   9,10-epoxy-10,12Z-octadecadienoate + H2O -> (12Z)-9-hydroxy-10-oxo-octadec-12-enoate  (cytosol)

3. rxn07655
   9(S)-HPOTE -> 9,10-epoxy-10,12Z,15Z-octadecatrienoate + H2O  (cytosol)
   Genes: (F_serratus_M_contig2234_6959_1 and F_serratus_M_contig2813_9070_1) or (F_serratus_M_contig176_4790_1) or (F_serratus_M_contig2440_7774_1 and F_serratus_M_contig2234_6958_1 and F_serratus_M_contig3434_11011_1) or (F_serratus_M_contig176_4791_1 and F_serratus_M_contig176_4795_1 and F_serratus_M_contig176_4789_1 and F_serratus_M_contig176_4790_1 and F_serratus_M_contig176_4793_1) or (F_serratus_M_contig176_4796_1) or (F_serratus_M_contig2440_7774_1 and F_serratus_M_contig3434_11012_1 and F_serratus_M_contig2813_9070_1 and F_serratus_M_contig2234_6959_1 and F_serratus_M_contig2234_6958_1 and F_serratus_M_contig3434_11011_1)

Subsystem: 9-lipoxygenase and 9-allene oxide synthase pathway